One subsystem of EMBL GEMs Oceanobacillus timonensis Marseille P3532, a genome-scale metabolic model of Oceanobacillus timonensis Marseille P3532: 3 reactions and 6 genes.
The model file names no subsystems; reactions are grouped by the subsystem or pathway that their identifiers have in BiGG, VMH, KEGG or MetaCyc, so a group may be only a fragment of its pathway.

1. FMN reductase  NADPH dependent
   FMN + H+ + NADPH → NADP+ + Flavin mononucleotide reduced  (cytosol)
   Genes: WP_080874905.1

2. NADH dehydrogenase  Menaquinone 7  no proton
   H+ + NADH + Menaquinone 7 → NAD+ + Menaquinol 7  (cytosol)
   Genes: WP_080872188.1 or WP_080874154.1

3. Nitrate reductase
   2 H+ [cytosol] + Nitrate [cytosol] + Menaquinol 7 [cytosol] → H2O [cytosol] + Nitrite [cytosol] + 2 H+ [extracellular space] + Menaquinone 7 [cytosol]
   Genes: WP_080872853.1 and WP_080872854.1 and WP_080872856.1

Subsystem: Membrane bioenergetics